MapMan bin: Photosynthesis > photophosphorylation > cytochrome b6/f complex > assembly
Species: Dioscorea dumetorum
Database: MapMan bin assignment (PLAZA 5.0)
Identifier: 1.1.2.9
Parent bin: Photosynthesis > photophosphorylation > cytochrome b6/f complex
Child terms with annotated genes: Photosynthesis > photophosphorylation > cytochrome b6/f complex > assembly > CCB cytochrome b6 maturation system (system IV) (6); Photosynthesis > photophosphorylation > cytochrome b6/f complex > assembly > CCS cytochrome f/c6 maturation system (system II) (4); Photosynthesis > photophosphorylation > cytochrome b6/f complex > assembly > assembly factor (HCF153) (1); Photosynthesis > photophosphorylation > cytochrome b6/f complex > assembly > assembly factor (HCF222) (1); Photosynthesis > photophosphorylation > cytochrome b6/f complex > assembly > assembly factor (HCF164) (3); Photosynthesis > photophosphorylation > cytochrome b6/f complex > assembly > assembly factor (DAC) (2)

Photosynthesis > photophosphorylation > cytochrome b6/f complex > assembly > CCB cytochrome b6 maturation system (system IV) (6):
DDU049G0287, DDU672G0014, DDU469G0210, DDU674G0009, DDU500G0381, DDU828G0014

Photosynthesis > photophosphorylation > cytochrome b6/f complex > assembly > CCS cytochrome f/c6 maturation system (system II) (4):
DDU481G0029, DDU481G0002, DDU222G0013, DDU565G0375

Photosynthesis > photophosphorylation > cytochrome b6/f complex > assembly > assembly factor (HCF153) (1):
- DDU256G0068

Photosynthesis > photophosphorylation > cytochrome b6/f complex > assembly > assembly factor (HCF222) (1):
DDU801G0128

Photosynthesis > photophosphorylation > cytochrome b6/f complex > assembly > assembly factor (HCF164) (3):
- DDU693G0188
- DDU761G0011
- DDU389G0099

Photosynthesis > photophosphorylation > cytochrome b6/f complex > assembly > assembly factor (DAC) (2):
- DDU788G0005
- DDU477G0039
